# Vesicle trafficking > target membrane tethering > Golgi membrane tethering factors

Organism: Ostreococcus lucimarinus
Source: MapMan bin assignment (Mercator4 X4, Ensembl Plants 39)

Vesicle trafficking > target membrane tethering > Golgi membrane tethering factors > GC3/GC4-type golgin (2):
OSTLU_36640, OSTLU_41684

Vesicle trafficking > target membrane tethering > Golgi membrane tethering factors > GC6-type golgin (1):
OSTLU_38525

Identifier: 22.7.8
Parent bin: Vesicle trafficking > target membrane tethering
Child terms with annotated genes: Vesicle trafficking > target membrane tethering > Golgi membrane tethering factors > GC3/GC4-type golgin (2); Vesicle trafficking > target membrane tethering > Golgi membrane tethering factors > GC6-type golgin (1)
